Haecon_GEMv0.2 (haecon-GEM): Chondroitin sulfate degradation
Organism: Haemonchus contortus
37 reactions and 4 genes.

reaction | equation | compartment | EC | gene rule | PMID
MAR07501 | chondroitin sulfate A (GalNAc4S-GlcA) proteoglycan + H2O → [protein]-L-serine + chondroitin sulfate A (GalNAc4S-GlcA), free chain | lysosome | - | - | -
MAR07503 | chondroitin sulfate A (GalNAc4S-GlcA), free chain + 2 H2O → chondroitin sulfate A (GalNAc4S-GlcA), degradation product 2 + H+ + N-acetylgalactosamine + sulfate | lysosome | 3.2.1.35, 3.2.1.52 | V3C99_005822 or V3C99_014237 | -
MAR07505 | chondroitin sulfate A (GalNAc4S-GlcA), degradation product 2 + H2O → chondroitin sulfate A (GalNAc4S-GlcA), degradation product 3 + glucuronate | lysosome | 3.2.1.31 | V3C99_003803 | -
MAR07504 | chondroitin sulfate A (GalNAc4S-GlcA), degradation product 1 + H2O → chondroitin sulfate A (GalNAc4S-GlcA), degradation product 2 + N-acetylgalactosamine | lysosome | 3.2.1.52 | V3C99_005822 or V3C99_014237 | -
MAR07507 | chondroitin sulfate A (GalNAc4S-GlcA), degradation product 4 + H2O → chondroitin sulfate A (GalNAc4S-GlcA), degradation product 5 + N-acetylgalactosamine | lysosome | 3.2.1.35, 3.2.1.52 | V3C99_005822 or V3C99_014237 | -
MAR07508 | chondroitin sulfate A (GalNAc4S-GlcA), degradation product 5 + 4 H2O → D-xylose + 2 galactose + glucuronate + H+ + sulfate | lysosome | - | - | -
MAR07513 | chondroitin sulfate B - dermatan sulfate (IdoA2S-GalNAc4S) proteoglycan + H2O → [protein]-L-serine + chondroitin sulfate B - dermatan sulfate (IdoA2S-GalNAc4S), free chain | lysosome | - | - | -
MAR07515 | chondroitin sulfate B - dermatan sulfate (IdoA2S-GalNAc4S), free chain + 2 H2O → chondroitin sulfate B - dermatan sulfate (IdoA2S-GalNAc4S), degradation product 2 + H+ + N-acetylgalactosamine + sulfate | lysosome | 3.2.1.35, 3.2.1.52 | V3C99_005822 or V3C99_014237 | -
MAR07516 | chondroitin sulfate B - dermatan sulfate (IdoA2S-GalNAc4S), degradation product 1 + H2O → chondroitin sulfate B - dermatan sulfate (IdoA2S-GalNAc4S), degradation product 2 + N-acetylgalactosamine | lysosome | 3.2.1.52 | V3C99_005822 or V3C99_014237 | -
MAR07525 | chondroitin sulfate C (GalNAc6S-GlcA) proteoglycan + H2O → [protein]-L-serine + chondroitin sulfate C (GalNAc6S-GlcA), free chain | lysosome | - | - | -
MAR07526 | chondroitin sulfate C (GalNAc6S-GlcA), free chain + H2O → chondroitin sulfate C (GalNAc6S-GlcA), degradation product 1 + H+ + sulfate | lysosome | 3.1.6.4, 3.2.1.18, 3.2.1.23, 3.4.16.5 | V3C99_008085 | -
MAR07528 | chondroitin sulfate C (GalNAc6S-GlcA), degradation product 1 + H2O → chondroitin sulfate C (GalNAc6S-GlcA), degradation product 2 + N-acetylgalactosamine | lysosome | 3.2.1.52 | V3C99_005822 or V3C99_014237 | -
MAR07529 | chondroitin sulfate C (GalNAc6S-GlcA), degradation product 2 + H2O → chondroitin sulfate C (GalNAc6S-GlcA), degradation product 3 + glucuronate | lysosome | 3.2.1.31 | V3C99_003803 | -
MAR07530 | chondroitin sulfate C (GalNAc6S-GlcA), degradation product 3 + H2O → chondroitin sulfate C (GalNAc6S-GlcA), degradation product 4 + H+ + sulfate | lysosome | 3.1.6.4, 3.2.1.18, 3.2.1.23, 3.4.16.5 | V3C99_008085 | -
MAR07532 | chondroitin sulfate C (GalNAc6S-GlcA), degradation product 4 + H2O → chondroitin sulfate C (GalNAc6S-GlcA), degradation product 5 + N-acetylgalactosamine | lysosome | 3.2.1.52 | V3C99_005822 or V3C99_014237 | -
MAR07533 | chondroitin sulfate C (GalNAc6S-GlcA), degradation product 5 + 4 H2O → D-xylose + 2 galactose + glucuronate + H+ + sulfate | lysosome | - | - | -
MAR07531 | chondroitin sulfate C (GalNAc6S-GlcA), degradation product 3 + 2 H2O → chondroitin sulfate C (GalNAc6S-GlcA), degradation product 5 + H+ + N-acetylgalactosamine + sulfate | lysosome | 3.2.1.52 | V3C99_005822 or V3C99_014237 | -
MAR07527 | chondroitin sulfate C (GalNAc6S-GlcA), free chain + 2 H2O → chondroitin sulfate C (GalNAc6S-GlcA), degradation product 2 + H+ + N-acetylgalactosamine + sulfate | lysosome | 3.2.1.52 | V3C99_005822 or V3C99_014237 | -
MAR07541 | chondroitin sulfate D (GlcNAc6S-GlcA2S) proteoglycan + H2O → [protein]-L-serine + chondroitin sulfate D (GlcNAc6S-GlcA2S), free chain | lysosome | - | - | -
MAR07542 | chondroitin sulfate D (GlcNAc6S-GlcA2S), free chain + H2O → chondroitin sulfate D (GlcNAc6S-GlcA2S), degradation product 1 + H+ + sulfate | lysosome | 3.1.6.4, 3.2.1.18, 3.2.1.23, 3.4.16.5 | V3C99_008085 | -
MAR07544 | chondroitin sulfate D (GlcNAc6S-GlcA2S), degradation product 1 + H2O → chondroitin sulfate D (GlcNAc6S-GlcA2S), degradation product 2 + N-acetylgalactosamine | lysosome | 3.2.1.52 | V3C99_005822 or V3C99_014237 | -
MAR07545 | chondroitin sulfate D (GlcNAc6S-GlcA2S), degradation product 2 + H2O → chondroitin sulfate D (GlcNAc6S-GlcA2S), degradation product 3 + H+ + sulfate | lysosome | - | - | -
MAR07546 | chondroitin sulfate D (GlcNAc6S-GlcA2S), degradation product 3 + H2O → chondroitin sulfate D (GlcNAc6S-GlcA2S), degradation product 4 + glucuronate | lysosome | 3.2.1.31 | V3C99_003803 | -
MAR07547 | chondroitin sulfate D (GlcNAc6S-GlcA2S), degradation product 4 + H2O → chondroitin sulfate D (GlcNAc6S-GlcA2S), degradation product 5 + H+ + sulfate | lysosome | 3.1.6.4, 3.2.1.18, 3.2.1.23, 3.4.16.5 | V3C99_008085 | -
MAR07549 | chondroitin sulfate D (GlcNAc6S-GlcA2S), degradation product 5 + H2O → chondroitin sulfate D (GlcNAc6S-GlcA2S), degradation product 6 + N-acetylgalactosamine | lysosome | 3.2.1.52 | V3C99_005822 or V3C99_014237 | -
MAR07550 | chondroitin sulfate D (GlcNAc6S-GlcA2S), degradation product 6 + H2O → chondroitin sulfate C (GalNAc6S-GlcA), degradation product 5 + H+ + sulfate | lysosome | - | - | -
MAR07548 | chondroitin sulfate D (GlcNAc6S-GlcA2S), degradation product 4 + 2 H2O → chondroitin sulfate D (GlcNAc6S-GlcA2S), degradation product 6 + H+ + N-acetylgalactosamine + sulfate | lysosome | 3.2.1.52 | V3C99_005822 or V3C99_014237 | -
MAR07543 | chondroitin sulfate D (GlcNAc6S-GlcA2S), free chain + 2 H2O → chondroitin sulfate D (GlcNAc6S-GlcA2S), degradation product 2 + H+ + N-acetylgalactosamine + sulfate | lysosome | 3.2.1.52 | V3C99_005822 or V3C99_014237 | -
MAR07557 | chondroitin sulfate E (GalNAc4,6diS-GlcA) proteoglycan + H2O → [protein]-L-serine + chondroitin sulfate E (GalNAc4,6diS-GlcA), free chain | lysosome | - | - | -
MAR07559 | chondroitin sulfate E (GalNAc4,6diS-GlcA), free chain + 3 H2O → chondroitin sulfate E (GalNAc4,6diS-GlcA), degradation product 3 + 2 H+ + N-acetylgalactosamine + 2 sulfate | lysosome | 3.2.1.35, 3.2.1.52 | V3C99_005822 or V3C99_014237 | -
MAR07562 | chondroitin sulfate E (GalNAc4,6diS-GlcA), degradation product 3 + H2O → chondroitin sulfate E (GalNAc4,6diS-GlcA), degradation product 4 + glucuronate | lysosome | 3.2.1.31 | V3C99_003803 | -
MAR07563 | chondroitin sulfate E (GalNAc4,6diS-GlcA), degradation product 4 + 3 H2O → chondroitin sulfate E (GalNAc4,6diS-GlcA), degradation product 7 + 2 H+ + N-acetylgalactosamine + 2 sulfate | lysosome | 3.2.1.52 | V3C99_005822 or V3C99_014237 | -
MAR07567 | chondroitin sulfate E (GalNAc4,6diS-GlcA), degradation product 7 + 5 H2O → D-xylose + 2 galactose + glucuronate + 2 H+ + 2 sulfate | lysosome | - | - | -
MAR07560 | chondroitin sulfate E (GalNAc4,6diS-GlcA), degradation product 1 + H2O → chondroitin sulfate E (GalNAc4,6diS-GlcA), degradation product 2 + H+ + sulfate | lysosome | 3.1.6.4, 3.2.1.18, 3.2.1.23, 3.4.16.5 | V3C99_008085 | -
MAR07561 | chondroitin sulfate E (GalNAc4,6diS-GlcA), degradation product 2 + H2O → chondroitin sulfate E (GalNAc4,6diS-GlcA), degradation product 3 + N-acetylgalactosamine | lysosome | 3.2.1.52 | V3C99_005822 or V3C99_014237 | -
MAR07565 | chondroitin sulfate E (GalNAc4,6diS-GlcA), degradation product 5 + H2O → chondroitin sulfate E (GalNAc4,6diS-GlcA), degradation product 6 + H+ + sulfate | lysosome | 3.4.16.5, 3.2.1.35, 3.1.6.4, 3.2.1.23 | V3C99_008085 | -
MAR07566 | chondroitin sulfate E (GalNAc4,6diS-GlcA), degradation product 6 + H2O → chondroitin sulfate E (GalNAc4,6diS-GlcA), degradation product 7 + N-acetylgalactosamine | lysosome | 3.2.1.52 | V3C99_005822 or V3C99_014237 | -